Plant reproduction > flowering > flowering modulation > effector protein (TFL/BFT/CEN)
Glycine max, MapMan bin assignment (MapMan store resource 533)

Identifier: 28.1.3.5
Parent bin: Plant reproduction > flowering > flowering modulation

Genes assigned to this bin (7):
CEN2 TFL1.4 BFT TFL1A FT3A DT1 CEN1
